Organism: Helopsaltes ochotensis. Proteins placed by automatic annotation (unreviewed entries).

Member: alpha-1,3-mannosyl-glycoprotein 2-beta-N-acetylglucosaminyltransferase (EC 2.4.1.101). Genes: Mgat1 (LOCOCH_R14985, A0A7L1SEV7)
  N(4)-(alpha-D-Man-(1->3)-[alpha-D-Man-(1->3)-[alpha-D-Man-(1->6)]-alpha-D-Man-(1->6)]-beta-D-Man-(1->4)-beta-D-GlcNAc-(1->4)-beta-D-GlcNAc)-L-asparaginyl-[protein] (N-glucan mannose isomer 5A1,2) + UDP-N-acetyl-alpha-D-glucosamine = N(4)-{beta-D-GlcNAc-(1->2)-alpha-D-Man-(1->3)-[alpha-D-Man-(1->3)-[alpha-D-Man-(1->6)]-alpha-D-Man-(1->6)]-beta-D-Man-(1->4)-beta-D-GlcNAc-(1->4)-beta-D-GlcNAc}-L-asparaginyl-[protein] + UDP + H(+) [RHEA:11456]
Member: D-ribitol-5-phosphate cytidylyltransferase (EC 2.7.7.40). Genes: Ispd (LOCOCH_R14521, A0A7L1RYD0)
  D-ribitol 5-phosphate + CTP + H(+) = CDP-L-ribitol + diphosphate [RHEA:12456]
  D-ribose 5-phosphate + CTP + H(+) = CDP-D-ribose + diphosphate [RHEA:53872]
  D-ribulose 5-phosphate + CTP + H(+) = CDP-D-ribulose + diphosphate [RHEA:53612]
Member: alpha-1,6-mannosyl-glycoprotein 2-beta-N-acetylglucosaminyltransferase (EC 2.4.1.143). Genes: Mgat2 (LOCOCH_R14802, A0A7L1RZF8)
  an N(4)-{beta-D-GlcNAc-(1->2)-alpha-D-Man-(1->3)-[alpha-D-Man-(1->6)]-beta-D-Man-(1->4)-beta-D-GlcNAc-(1->4)-beta-D-GlcNAc}-L-asparaginyl-[protein] + UDP-N-acetyl-alpha-D-glucosamine = N(4)-{beta-D-GlcNAc-(1->2)-alpha-D-Man-(1->3)-[beta-D-GlcNAc-(1->2)-alpha-D-Man-(1->6)]-beta-D-Man-(1->4)-beta-D-GlcNAc-(1->4)-beta-D-GlcNAc}-L-asparaginyl-[protein] + UDP + H(+) [RHEA:12941]
Member: glycoprotein 6-alpha-L-fucosyltransferase (EC 2.4.1.68). Genes: Fut8 (LOCOCH_R07893, A0A7L1RLU7)
  N(4)-{beta-D-GlcNAc-(1->2)-alpha-D-Man-(1->3)-[beta-D-GlcNAc-(1->2)-alpha-D-Man-(1->6)]-beta-D-Man-(1->4)-beta-D-GlcNAc-(1->4)-beta-D-GlcNAc}-L-asparaginyl-[protein] + GDP-beta-L-fucose = an N(4)-{beta-D-GlcNAc-(1->2)-alpha-D-Man-(1->3)-[beta-D-GlcNAc-(1->2)-alpha-D-Man-(1->6)]-beta-D-Man-(1->4)-beta-D-GlcNAc-(1->4)-[alpha-L-Fuc-(1->6)]-beta-D-GlcNAc}-L-asparaginyl-[protein] + GDP + H(+) [RHEA:12985]
Member: UDP-N-acetylglucosamine--dolichyl-phosphate N-acetylglucosaminephosphotransferase (EC 2.7.8.15). Genes: Dpagt1 (LOCOCH_R03269, A0A7L1S7N0)
  a di-trans,poly-cis-dolichyl phosphate + UDP-N-acetyl-alpha-D-glucosamine = an N-acetyl-alpha-D-glucosaminyl-diphospho-di-trans,poly-cis-dolichol + UMP [RHEA:13289]
Member: dolichyldiphosphatase (EC 3.6.1.43). Genes: Dolpp1 (LOCOCH_R10543, A0A7L1RJ78)
  a di-trans,poly-cis-dolichyl diphosphate + H2O = a di-trans,poly-cis-dolichyl phosphate + phosphate + H(+) [RHEA:14385]
Member: xylosylprotein 4-beta-galactosyltransferase (EC 2.4.1.133). Genes: B4galt7 (LOCOCH_R00396, A0A7L1S1X1)
  3-O-(beta-D-xylosyl)-L-seryl-[protein] + UDP-alpha-D-galactose = 3-O-(beta-D-galactosyl-(1->4)-beta-D-xylosyl)-L-seryl-[protein] + UDP + H(+) [RHEA:15297]
Member: N-acetylgalactosaminide beta-1,3-galactosyltransferase (EC 2.4.1.122). Genes: C1galt1 (LOCOCH_R05335, A0A7L1RRI4), C1galt1a (LOCOCH_R13203, A0A7L1SDQ2)
  an N-acetyl-alpha-D-galactosaminyl derivative + UDP-alpha-D-galactose = a beta-D-galactosyl-(1->3)-N-acetyl-alpha-D-galactosaminyl derivative + UDP + H(+) [RHEA:15621]
Member: alpha-1,6-mannosyl-glycoprotein 6-beta-N-acetylglucosaminyltransferase (EC 2.4.1.155). Genes: Mgat5_1 (LOCOCH_R09502, A0A7L1RHS4), Mgat5b (LOCOCH_R09775, A0A7L1RZS8)
  N(4)-{beta-D-GlcNAc-(1->2)-[beta-D-GlcNAc-(1->4)]-alpha-D-Man-(1->3)-[beta-D-GlcNAc-(1->2)-alpha-D-Man-(1->6)]-beta-D-Man-(1->4)-beta-D-GlcNAc-(1->4)-beta-D-GlcNAc}-L-asparaginyl-[protein] + UDP-N-acetyl-alpha-D-glucosamine = N(4)-{beta-D-GlcNAc-(1->2)-[beta-D-GlcNAc-(1->4)]-alpha-D-Man-(1->3)-[beta-D-GlcNAc-(1->2)-[beta-D-GlcNAc-(1->6)]-alpha-D-Man-(1->6)]-beta-D-Man-(1->4)-beta-D-GlcNAc-(1->4)-beta-D-GlcNAc}-L-asparaginyl-[protein] + UDP + H(+) [RHEA:16921]
Member: N-acetyllactosamine synthase (EC 2.4.1.90). Genes: B4galt4 (LOCOCH_R04805, A0A7L1RDZ7), B4galt2 (LOCOCH_R10908, A0A7L1RK27), B4galt1 (LOCOCH_R00877, A0A7L1RZY0)
  N-acetyl-D-glucosamine + UDP-alpha-D-galactose = beta-D-galactosyl-(1->4)-N-acetyl-D-glucosamine + UDP + H(+) [RHEA:17745]
Member: dolichyl-phosphate beta-D-mannosyltransferase (EC 2.4.1.83). Genes: Dpm1 (LOCOCH_R04106, A0A7L1S8F8)
  a di-trans,poly-cis-dolichyl phosphate + GDP-alpha-D-mannose = a di-trans,poly-cis-dolichyl beta-D-mannosyl phosphate + GDP [RHEA:21184]
Member: dolichyl-diphosphooligosaccharide--protein glycotransferase (EC 2.4.99.18). Genes: Stt3b (LOCOCH_R04626, A0A7L1RBI4), Stt3a (LOCOCH_R04715, A0A7L1RTJ5)
  a di-trans,poly-cis-dolichyl diphosphooligosaccharide + L-asparaginyl-[protein] = N(4)-(oligosaccharide-(1->4)-N-acetyl-beta-D-glucosaminyl-(1->4)-N-acetyl-beta-D-glucosaminyl)-L-asparaginyl-[protein] + a di-trans,poly-cis-dolichyl diphosphate + H(+) [RHEA:22980]
Member: galactosylgalactosylxylosylprotein 3-beta-glucuronosyltransferase (EC 2.4.1.135). Genes: B3gat1_0 (LOCOCH_R07713, A0A7L1RCN8), B3gat1_1 (LOCOCH_R02479, A0A7L1RZ98), B3gat2 (LOCOCH_R07076, A0A7L1SDE2)
  3-O-(beta-D-galactosyl-(1->3)-beta-D-galactosyl-(1->4)-beta-D-xylosyl)-L-seryl-[protein] + UDP-alpha-D-glucuronate = 3-O-(beta-D-GlcA-(1->3)-beta-D-Gal-(1->3)-beta-D-Gal-(1->4)-beta-D-Xyl)-L-seryl-[protein] + UDP + H(+) [RHEA:24168]
Member: GDP-Man:Man2GlcNAc2-PP-dolichol alpha-1,6-mannosyltransferase (EC 2.4.1.257); GDP-Man:Man1GlcNAc2-PP-dolichol alpha-1,3-mannosyltransferase (EC 2.4.1.132). Genes: Alg2 (LOCOCH_R07218, A0A7L1RTS9)
  an alpha-D-Man-(1->3)-beta-D-Man-(1->4)-beta-D-GlcNAc-(1->4)-alpha-D-GlcNAc-diphospho-di-trans,poly-cis-dolichol + GDP-alpha-D-mannose = an alpha-D-Man-(1->3)-[alpha-D-Man-(1->6)]-beta-D-Man-(1->4)-beta-D-GlcNAc-(1->4)-alpha-D-GlcNAc-diphospho-di-trans,poly-cis-dolichol + GDP + H(+) [RHEA:29519]
  a beta-D-Man-(1->4)-beta-D-GlcNAc-(1->4)-alpha-D-GlcNAc-diphospho-di-trans,poly-cis-dolichol + GDP-alpha-D-mannose = an alpha-D-Man-(1->3)-beta-D-Man-(1->4)-beta-D-GlcNAc-(1->4)-alpha-D-GlcNAc-diphospho-di-trans,poly-cis-dolichol + GDP + H(+) [RHEA:29515]
Member: GDP-Man:Man3GlcNAc2-PP-dolichol alpha-1,2-mannosyltransferase (EC 2.4.1.131). Genes: Alg11 (LOCOCH_R05117, A0A7L1RHL5)
  an alpha-D-Man-(1->3)-[alpha-D-Man-(1->6)]-beta-D-Man-(1->4)-beta-D-GlcNAc-(1->4)-alpha-D-GlcNAc-diphospho-di-trans,poly-cis-dolichol + 2 GDP-alpha-D-mannose = an alpha-D-Man-(1->2)-alpha-D-Man-(1->2)-alpha-D-Man-(1->3)-[alpha-D-Man-(1->6)]-beta-D-Man-(1->4)-beta-D-GlcNAc-(1->4)-alpha-D-GlcNAc-diphospho-di-trans,poly-cis-dolichol + 2 GDP + 2 H(+) [RHEA:29523]
Member: dolichyl-P-Man:Man5GlcNAc2-PP-dolichol alpha-1,3-mannosyltransferase (EC 2.4.1.258). Genes: Alg3 (LOCOCH_R01457, A0A7L1RDD4)
  an alpha-D-Man-(1->2)-alpha-D-Man-(1->2)-alpha-D-Man-(1->3)-[alpha-D-Man-(1->6)]-beta-D-Man-(1->4)-beta-D-GlcNAc-(1->4)-alpha-D-GlcNAc-diphospho-di-trans,poly-cis-dolichol + a di-trans,poly-cis-dolichyl beta-D-mannosyl phosphate = an alpha-D-Man-(1->2)-alpha-D-Man-(1->2)-alpha-D-Man-(1->3)-[alpha-D-Man-(1->3)-alpha-D-Man-(1->6)]-beta-D-Man-(1->4)-beta-D-GlcNAc-(1->4)-alpha-D-GlcNAc-diphospho-di-trans,poly-cis-dolichol + a di-trans,poly-cis-dolichyl phosphate + H(+) [RHEA:29527]
Member: dolichyl-P-Man:Man7GlcNAc2-PP-dolichol alpha-1,6-mannosyltransferase (EC 2.4.1.260). Genes: Alg12 (LOCOCH_R14525, A0A7L1RU88)
  an alpha-D-Man-(1->2)-alpha-D-Man-(1->2)-alpha-D-Man-(1->3)-[alpha-D-Man-(1->2)-alpha-D-Man-(1->3)-alpha-D-Man-(1->6)]-beta-D-Man-(1->4)-beta-D-GlcNAc-(1->4)-alpha-D-GlcNAc-diphospho-di-trans,poly-cis-dolichol + a di-trans,poly-cis-dolichyl beta-D-mannosyl phosphate = an alpha-D-Man-(1->2)-alpha-D-Man-(1->2)-alpha-D-Man-(1->3)-[alpha-D-Man-(1->2)-alpha-D-Man-(1->3)-[alpha-D-Man-(1->6)]-alpha-D-Man-(1->6)]-beta-D-Man-(1->4)-beta-D-GlcNAc-(1->4)-alpha-D-GlcNAc-diphospho-di-trans,poly-cis-dolichol + a di-trans,poly-cis-dolichyl phosphate + H(+) [RHEA:29535]
Member: dolichyl-P-Glc:Man9GlcNAc2-PP-dolichol alpha-1,3-glucosyltransferase (EC 2.4.1.267). Genes: Alg6 (LOCOCH_R06473, A0A7L1RSF2)
  an alpha-D-Man-(1->2)-alpha-D-Man-(1->2)-alpha-D-Man-(1->3)-[alpha-D-Man-(1->2)-alpha-D-Man-(1->3)-[alpha-D-Man-(1->2)-alpha-D-Man-(1->6)]-alpha-D-Man-(1->6)]-beta-D-Man-(1->4)-beta-D-GlcNAc-(1->4)-alpha-D-GlcNAc-diphospho-di-trans,poly-cis-dolichol + a di-trans,poly-cis-dolichyl beta-D-glucosyl phosphate = an alpha-D-Glc-(1->3)-alpha-D-Man-(1->2)-alpha-D-Man-(1->2)-alpha-D-Man-(1->3)-[alpha-D-Man-(1->2)-alpha-D-Man-(1->3)-[alpha-D-Man-(1->2)-alpha-D-Man-(1->6)]-alpha-D-Man-(1->6)]-beta-D-Man-(1->4)-beta-D-GlcNAc-(1->4)-alpha-D-GlcNAc-diphospho-di-trans,poly-cis-dolichol + a di-trans,poly-cis-dolichyl phosphate + H(+) [RHEA:30635]
Member: glucosylceramide beta-1,4-galactosyltransferase (EC 2.4.1.274). Genes: B4galt6 (LOCOCH_R00594, A0A7L1R9Z4), B4galt5 (LOCOCH_R09548, A0A7L1RSE6)
  a beta-D-glucosyl-(1<->1')-N-acylsphing-4-enine + UDP-alpha-D-galactose = a beta-D-Gal-(1->4)-beta-D-Glc-(1<->1)-Cer(d18:1(4E)) + UDP + H(+) [RHEA:31495]
Member: protein O-mannose beta-1,4-N-acetylglucosaminyltransferase (EC 2.4.1.312). Genes: Pomgnt2 (LOCOCH_R04612, A0A7L1RF95)
  3-O-(alpha-D-mannosyl)-L-threonyl-[protein] + UDP-N-acetyl-alpha-D-glucosamine = 3-O-(N-acetyl-beta-D-glucosaminyl-(1->4)-alpha-D-mannosyl)-L-threonyl-[protein] + UDP + H(+) [RHEA:37663]
Member. Genes: B4gat1 (LOCOCH_R08885, A0A7L1SIN4)
  3-O-[beta-D-Xyl-(1->4)-Rib-ol-P-Rib-ol-P-3-beta-D-GalNAc-(1->3)-beta-D-GlcNAc-(1->4)-(O-6-P-alpha-D-Man)]-Thr-[protein] + UDP-alpha-D-glucuronate = 3-O-[beta-D-GlcA-(1->3)-beta-D-Xyl-(1->4)-Rib-ol-P-Rib-ol-P-3-beta-D-GalNAc-(1->3)-beta-D-GlcNAc-(1->4)-(O-6-P-alpha-D-Man)]-Thr-[protein] + UDP + H(+) [RHEA:46860]
Member: polypeptide N-acetylgalactosaminyltransferase (EC 2.4.1.41). Genes: Galnt14 (LOCOCH_R12311, A0A7L1RDL2), Galnt2 (LOCOCH_R13561, A0A7L1RF57), Galntl6 (LOCOCH_R14391, A0A7L1RFB3), Galnt7 (LOCOCH_R14394, A0A7L1RLQ6), Galnt16 (LOCOCH_R03858, A0A7L1RP42), Galnt11 (LOCOCH_R02616, A0A7L1RUW5), Galnt3 (LOCOCH_R04887, A0A7L1RY31)
  L-threonyl-[protein] + UDP-N-acetyl-alpha-D-galactosamine = a 3-O-[N-acetyl-alpha-D-galactosaminyl]-L-threonyl-[protein] + UDP + H(+) [RHEA:52424]
  L-seryl-[protein] + UDP-N-acetyl-alpha-D-galactosamine = a 3-O-[N-acetyl-alpha-D-galactosaminyl]-L-seryl-[protein] + UDP + H(+) [RHEA:23956]
Member: ditrans,polycis-polyprenyl diphosphate synthase [(2E,6E)-farnesyl diphosphate specific] (EC 2.5.1.87). Genes: Nus1 (LOCOCH_R06568, A0A7L1S307)
  n isopentenyl diphosphate + (2E,6E)-farnesyl diphosphate = a di-trans,poly-cis-polyprenyl diphosphate + n diphosphate [RHEA:53008]
Member: dolichyl-phosphate-mannose--protein mannosyltransferase (EC 2.4.1.109). Genes: Pomt1 (LOCOCH_R09195, A0A7L1RKQ5)
  a di-trans,poly-cis-dolichyl beta-D-mannosyl phosphate + L-threonyl-[protein] = 3-O-(alpha-D-mannosyl)-L-threonyl-[protein] + a di-trans,poly-cis-dolichyl phosphate + H(+) [RHEA:53396]
  a di-trans,poly-cis-dolichyl beta-D-mannosyl phosphate + L-seryl-[protein] = 3-O-(alpha-D-mannosyl)-L-seryl-[protein] + a di-trans,poly-cis-dolichyl phosphate + H(+) [RHEA:17377]
Member. Genes: Pomgnt1 (LOCOCH_R09210, A0A7L1RLD5)
  3-O-(alpha-D-mannosyl)-L-threonyl-[protein] + UDP-N-acetyl-alpha-D-glucosamine = 3-O-(N-acetyl-beta-D-glucosaminyl-(1->2)-alpha-D-mannosyl)-L-threonyl-[protein] + UDP + H(+) [RHEA:54128]
Member. Genes: Fut7 (LOCOCH_R11237, A0A7L1RVQ8)
  an N-acetyl-alpha-neuraminyl-(2->3)-beta-D-galactosyl-(1->4)-N-acetyl-beta-D-glucosaminyl derivative + GDP-beta-L-fucose = an alpha-Neu5Ac-(2->3)-beta-D-Gal-(1->4)-[alpha-L-Fuc-(1->3)]-beta-D-GlcNAc derivative + GDP + H(+) [RHEA:56076]
Member: 4-galactosyl-N-acetylglucosaminide 3-alpha-L-fucosyltransferase (EC 2.4.1.152). Genes: Fut9 (LOCOCH_R15019, A0A7L1RF31)
  an N-acetyl-alpha-neuraminyl-(2->3)-beta-D-galactosyl-(1->4)-N-acetyl-beta-D-glucosaminyl derivative + GDP-beta-L-fucose = an alpha-Neu5Ac-(2->3)-beta-D-Gal-(1->4)-[alpha-L-Fuc-(1->3)]-beta-D-GlcNAc derivative + GDP + H(+) [RHEA:56076]
  a beta-D-galactosyl-(1->4)-N-acetyl-beta-D-glucosaminyl derivative + GDP-beta-L-fucose = a beta-D-galactosyl-(1->4)-[alpha-L-fucosyl-(1->3)]-N-acetyl-beta-D-glucosaminyl derivative + GDP + H(+) [RHEA:14257]
  a neolactoside nLc4Cer + GDP-beta-L-fucose = a neolactoside III(3)-alpha-Fuc-nLc4Cer + GDP + H(+) [RHEA:48376]
  an alpha-Neu5Ac-(2->3)-beta-D-Gal-(1->4)-beta-D-GlcNAc-(1->3)-beta-D-Gal-(1->4)-beta-D-GlcNAc derivative + GDP-beta-L-fucose = an alpha-Neu5Ac-(2->3)-beta-D-Gal-(1->4)-beta-D-GlcNAc-(1->3)-beta-D-Gal-(1->4)-[alpha-L-Fuc-(1->3)]-beta-D-GlcNAc derivative + GDP + H(+) [RHEA:68044]
  beta-D-Gal-(1->4)-beta-D-GlcNAc-(1->3)-beta-D-Gal-(1->4)-D-Glc + GDP-beta-L-fucose = beta-D-Gal-(1->4)-[alpha-L-Fuc-(1->3)]-beta-D-GlcNAc-(1->3)-beta-D-Gal-(1->4)-D-Glc + GDP + H(+) [RHEA:77187]
  an alpha-L-Fuc-(1->2)-beta-D-Gal-(1->4)-beta-D-GlcNAc derivative + GDP-beta-L-fucose = an alpha-L-Fuc-(1->2)-beta-D-Gal-(1->4)-[alpha-L-Fuc-(1->3)]-beta-D-GlcNAc derivative + GDP + H(+) [RHEA:77191]
  alpha-D-galactosyl-(1->3)-beta-D-galactosyl-(1->4)-N-acetyl-beta-D-glucosaminyl-(1->3)-beta-D-galactosyl-(1->4)-beta-D-glucosyl-(1<->1')-ceramide + GDP-beta-L-fucose = a neolactoside IV(3)-alpha-Gal,III(3)-alpha-Fuc-nLc4Cer + GDP + H(+) [RHEA:48380]
  alpha-N-glycoloylneuraminosyl-(2->3)-beta-D-galactosyl-(1->4)-N-acetyl-beta-D-glucosaminyl-(1->3)-beta-D-galactosyl-(1->4)-N-acetyl-beta-D-glucosaminyl-(1->3)-beta-D-galactosyl-(1->4)-beta-D-glucosyl-(1<->1')-ceramide + GDP-beta-L-fucose = alpha-N-glycoloylneuraminosyl-(2->3)-beta-D-galactosyl-(1->4)-N-acetyl-beta-D-glucosaminyl-(1->3)-beta-D-galactosyl-(1->4)-[alpha-L-fucosyl-(1->3)]-N-acetyl-beta-D-glucosaminyl-(1->3)-beta-D-galactosyl-(1->4)-beta-D-glucosyl-(1<->1')-ceramide + GDP + H(+) [RHEA:48388]
Member: 4-galactosyl-N-acetylglucosaminide 3-alpha-L-fucosyltransferase (EC 2.4.1.152). Genes: Fut4 (LOCOCH_R14846, A0A7L1RA46)
  an N-acetyl-alpha-neuraminyl-(2->3)-beta-D-galactosyl-(1->4)-N-acetyl-beta-D-glucosaminyl derivative + GDP-beta-L-fucose = an alpha-Neu5Ac-(2->3)-beta-D-Gal-(1->4)-[alpha-L-Fuc-(1->3)]-beta-D-GlcNAc derivative + GDP + H(+) [RHEA:56076]
  a beta-D-galactosyl-(1->4)-N-acetyl-beta-D-glucosaminyl derivative + GDP-beta-L-fucose = a beta-D-galactosyl-(1->4)-[alpha-L-fucosyl-(1->3)]-N-acetyl-beta-D-glucosaminyl derivative + GDP + H(+) [RHEA:14257]
  an alpha-Neu5Ac-(2->3)-beta-D-Gal-(1->4)-beta-D-GlcNAc-(1->3)-beta-D-Gal-(1->4)-beta-D-GlcNAc derivative + GDP-beta-L-fucose = an alpha-Neu5Ac-(2->3)-beta-D-Gal-(1->4)-beta-D-GlcNAc-(1->3)-beta-D-Gal-(1->4)-[alpha-L-Fuc-(1->3)]-beta-D-GlcNAc derivative + GDP + H(+) [RHEA:68044]
  an alpha-Neu5Ac-(2->3)-beta-D-Gal-(1->4)-beta-D-GlcNAc6S derivative + GDP-beta-L-fucose = an alpha-Neu5Ac-(2->3)-beta-D-Gal-(1->4)-[alpha-L-Fuc-(1->3)]-beta-D-GlcNAc6S derivative + GDP + H(+) [RHEA:62004]
Member. Genes: Uggt1 (LOCOCH_R08228, A0A7L1RM50)
  N(4)-(alpha-D-Man-(1->2)-alpha-D-Man-(1->2)-alpha-D-Man-(1->3)-[alpha-D-Man-(1->2)-alpha-D-Man-(1->3)-[alpha-D-Man-(1->2)-alpha-D-Man-(1->6)]-alpha-D-Man-(1->6)]-beta-D-Man-(1->4)-beta-D-GlcNAc-(1->4)-beta-D-GlcNAc)-L-asparaginyl-[protein] (N-glucan mannose isomer 9A1,2,3B1,2,3) + UDP-alpha-D-glucose = N(4)-(alpha-D-Glc-(1->3)-alpha-D-Man-(1->2)-alpha-D-Man-(1->2)-alpha-D-Man-(1->3)-[alpha-D-Man-(1->2)-alpha-D-Man-(1->3)-[alpha-D-Man-(1->2)-alpha-D-Man-(1->6)]-alpha-D-Man-(1->6)]-beta-D-Man-(1->4)-beta-D-GlcNAc-(1->4)-beta-D-GlcNAc)-L-asparaginyl-[protein] + UDP + H(+) [RHEA:61304]
Member: peptide-O-fucosyltransferase (EC 2.4.1.221). Genes: Fut11 (LOCOCH_R07667, A0A7L1R998), Fut10 (LOCOCH_R03492, A0A7L1RZ38)
  L-seryl-[protein] + GDP-beta-L-fucose = 3-O-(alpha-L-fucosyl)-L-seryl-[protein] + GDP + H(+) [RHEA:63644]
  L-threonyl-[protein] + GDP-beta-L-fucose = 3-O-(alpha-L-fucosyl)-L-threonyl-[protein] + GDP + H(+) [RHEA:70491]
Member: peptide-O-fucosyltransferase (EC 2.4.1.221). Genes: Pofut1 (LOCOCH_R04562, A0A7L1RYP4)
  L-threonyl-[protein] + GDP-beta-L-fucose = 3-O-(alpha-L-fucosyl)-L-threonyl-[protein] + GDP + H(+) [RHEA:70491]
  L-seryl-[protein] + GDP-beta-L-fucose = 3-O-(alpha-L-fucosyl)-L-seryl-[protein] + GDP + H(+) [RHEA:63644]
Member: polyprenal reductase (EC 1.3.1.94); 3-oxo-5alpha-steroid 4-dehydrogenase (NADP(+)) (EC 1.3.1.22). Genes: Srd5a3 (LOCOCH_R09274, A0A7L1REP3)
  a di-trans,poly-cis-dolichal + NADP(+) = a di-trans,poly-cis-polyprenal + NADPH + H(+) [RHEA:80727]
  17beta-hydroxy-5alpha-androstan-3-one + NADP(+) = testosterone + NADPH + H(+) [RHEA:50820]
  androst-4-ene-3,17-dione + NADPH + H(+) = 5alpha-androstan-3,17-dione + NADP(+) [RHEA:50816]
  a 3-oxo-5alpha-steroid + NADP(+) = a 3-oxo-Delta(4)-steroid + NADPH + H(+) [RHEA:54384]
Other members. Genes: Ext1 (LOCOCH_R03460, A0A7L1RBH6), Galnt1 (LOCOCH_R03898, A0A7L1RC82), Pomt2 (LOCOCH_R01569, A0A7L1RCR7), Rpn1 (LOCOCH_R07863, A0A7L1RDI1), B4galt3 (LOCOCH_R07712, A0A7L1RE09), Rpn2 (LOCOCH_R00025, A0A7L1RHF4), Ostc (LOCOCH_R05136, A0A7L1RJU7), Dpm2 (LOCOCH_R10554, A0A7L1RLT4), Tmtc4 (LOCOCH_R12557, A0A7L1RLZ7), Galnt9 (LOCOCH_R05671, A0A7L1RN77), Alg8 (LOCOCH_R02264, A0A7L1RS52), Tmtc2 (LOCOCH_R05750, A0A7L1RTG2), Tmtc3 (LOCOCH_R11712, A0A7L1RUU7), Tusc3 (LOCOCH_R14683, A0A7L1RZM9), Ddost (LOCOCH_R09245, A0A7L1S0M6), Dpm3 (LOCOCH_R14899, A0A7L1S1D1), Galnt17 (LOCOCH_R10182, A0A7L1S1S8), Ext1c (LOCOCH_R02158, A0A7L1S2E3), Ogt (LOCOCH_R03556, A0A7L1S3N0), Magt1 (LOCOCH_R04029, A0A7L1S3Y1)

Pathway: protein glycosylation (protein modification) in Helopsaltes ochotensis.
